Regulon: Cagra.5414s0054 targets
Species: Capsella grandiflora
Database: PlantRegMap
Method: promoter motif matches that lie in conserved elements or pass the FunTFBS conservation filter

Targets with a functional binding site (FunTFBS) (85):
Cagra.0316s0035, Cagra.4093s0011, Cagra.8986s0004, Cagra.1365s0040, Cagra.2637s0013, Cagra.0664s0045, Cagra.4153s0011, Cagra.1195s0005, Cagra.2098s0011, Cagra.4095s0002, Cagra.0402s0066, Cagra.1742s0015, Cagra.3467s0006, Cagra.3834s0009, Cagra.0716s0047, Cagra.1671s0157, Cagra.21079s0006, Cagra.1261s0003, Cagra.0578s0048, Cagra.3631s0012, Cagra.0824s0004, Cagra.0104s0016, Cagra.0891s0045, Cagra.0050s0048, Cagra.0050s0058,
Cagra.1226s0105, Cagra.0402s0065, Cagra.16111s0008, Cagra.5163s0009, Cagra.1305s0001, Cagra.0503s0002, Cagra.0133s0026, Cagra.2637s0012, Cagra.1158s0005, Cagra.3501s0107, Cagra.4354s0028, Cagra.0551s0039, Cagra.3957s0006, Cagra.3631s0008, Cagra.0133s0113, Cagra.1183s0008, Cagra.2240s0009, Cagra.0891s0046, Cagra.1226s0026, Cagra.0549s0003, Cagra.0799s0105, Cagra.2261s0012, Cagra.4243s0005, Cagra.0062s0008, Cagra.1636s0013,
Cagra.1632s0032, Cagra.6152s0004, Cagra.1226s0104, Cagra.0483s0070, Cagra.1562s0020, Cagra.0483s0091, Cagra.1671s0150, Cagra.3501s0084, Cagra.0133s0009, Cagra.1398s0045, Cagra.2675s0005, Cagra.2007s0035, Cagra.2848s0046, Cagra.1968s0141, Cagra.2240s0010, Cagra.15822s0006, Cagra.4354s0029, Cagra.1671s0340, Cagra.3359s0003, Cagra.0764s0006, Cagra.1968s0122, Cagra.6152s0005, Cagra.1189s0054, Cagra.4396s0062, Cagra.4306s0008,
Cagra.3060s0003, Cagra.0050s0046, Cagra.10427s0006, Cagra.4553s0002, Cagra.0495s0066, Cagra.0430s0028, Cagra.1744s0015, Cagra.7352s0009, Cagra.1671s0174, Cagra.4138s0040

Targets with a motif in a conserved element (509):
Cagra.4122s0006, Cagra.2515s0067, Cagra.8967s0007, Cagra.1110s0006, Cagra.2438s0019, Cagra.1742s0025, Cagra.0380s0074, Cagra.2519s0046, Cagra.2495s0009, Cagra.10957s0003, Cagra.0878s0003, Cagra.0043s0006, Cagra.6197s0021, Cagra.1226s0049, Cagra.0050s0041, Cagra.14503s0001, Cagra.0434s0023, Cagra.0495s0069, Cagra.8320s0002, Cagra.0352s0020, Cagra.2197s0038, Cagra.0027s0009, Cagra.1202s0007, Cagra.0876s0018, Cagra.0993s0106,
Cagra.1569s0022, Cagra.0228s0032, Cagra.3542s0011, Cagra.1150s0024, Cagra.0914s0002, Cagra.1642s0009, Cagra.2622s0040, Cagra.0450s0025, Cagra.2306s0035, Cagra.13424s0008, Cagra.3631s0006, Cagra.1968s0032, Cagra.3641s0012, Cagra.0946s0007, Cagra.1696s0052, Cagra.0568s0132, Cagra.0812s0004, Cagra.10175s0002, Cagra.0205s0004, Cagra.0228s0028, Cagra.2771s0002, Cagra.0003s0010, Cagra.0537s0028, Cagra.0690s0037, Cagra.0926s0029,
Cagra.2961s0028, Cagra.1365s0045, Cagra.1111s0035, Cagra.0096s0074, Cagra.5647s0048, Cagra.0799s0049, Cagra.1111s0015, Cagra.1268s0044, Cagra.0946s0033, Cagra.4290s0010, Cagra.1838s0033, Cagra.0612s0042, Cagra.2774s0011, Cagra.0026s0023, Cagra.1226s0083, Cagra.2622s0045, Cagra.17706s0002, Cagra.2489s0002, Cagra.7717s0004, Cagra.4031s0045, Cagra.5627s0006, Cagra.4093s0017, Cagra.0812s0019, Cagra.3501s0011, Cagra.0417s0014,
Cagra.0537s0013, Cagra.6777s0001, Cagra.0263s0018, Cagra.4063s0001, Cagra.0056s0017, Cagra.3501s0054, Cagra.1642s0054, Cagra.0248s0008, Cagra.7055s0004, Cagra.1953s0001, Cagra.4701s0005, Cagra.0914s0018, Cagra.4006s0031, Cagra.2350s0034, Cagra.2519s0059, Cagra.0605s0061, Cagra.4694s0009, Cagra.2197s0046, Cagra.24049s0005, Cagra.1225s0034, Cagra.0909s0005, Cagra.0612s0079, Cagra.2350s0096, Cagra.1043s0034, Cagra.4082s0018,
Cagra.1655s0012, Cagra.2350s0037, Cagra.2374s0061, Cagra.1642s0049, Cagra.0649s0003, Cagra.0712s0037, Cagra.24049s0006, Cagra.0926s0017, Cagra.4239s0001, Cagra.5013s0008, Cagra.4327s0011, Cagra.1772s0034, Cagra.0787s0004, Cagra.6845s0004, Cagra.3517s0049, Cagra.0897s0020, Cagra.1225s0124, Cagra.0568s0001, Cagra.0846s0001, Cagra.5222s0001, Cagra.16435s0021, Cagra.1952s0026, Cagra.0779s0016, Cagra.7053s0005, Cagra.0216s0019,
Cagra.0147s0052, Cagra.1725s0072, Cagra.1725s0078, Cagra.2174s0003, Cagra.3960s0006, Cagra.1850s0013, Cagra.0316s0044, Cagra.0683s0008, Cagra.1398s0036, Cagra.3834s0002, Cagra.2920s0008, Cagra.2623s0009, Cagra.3501s0163, Cagra.1671s0248, Cagra.4306s0007, Cagra.27134s0001, Cagra.1632s0013, Cagra.3402s0003, Cagra.2238s0108, Cagra.1105s0003, Cagra.0698s0030, Cagra.0268s0020, Cagra.3344s0001, Cagra.1361s0064, Cagra.1195s0007,
Cagra.2623s0008, Cagra.1841s0001, Cagra.0427s0008, Cagra.1361s0067, Cagra.0056s0020, Cagra.3628s0012, Cagra.19576s0003, Cagra.0562s0032, Cagra.21437s0002, Cagra.2637s0023, Cagra.0363s0006, Cagra.0946s0028, Cagra.3145s0005, Cagra.0926s0123, Cagra.1629s0011, Cagra.5249s0004, Cagra.2235s0039, Cagra.0050s0109, Cagra.0026s0071, Cagra.1562s0004, Cagra.2564s0003, Cagra.3823s0013, Cagra.3501s0173, Cagra.5954s0011, Cagra.1209s0006,
Cagra.0897s0019, Cagra.2310s0007, Cagra.1757s0017, Cagra.1080s0011, Cagra.1725s0017, Cagra.3501s0066, Cagra.1365s0122, Cagra.6942s0038, Cagra.2098s0008, Cagra.0068s0001, Cagra.1225s0086, Cagra.0342s0038, Cagra.5525s0001, Cagra.1451s0009, Cagra.6133s0030, Cagra.21839s0004, Cagra.3542s0005, Cagra.2350s0055, Cagra.0007s0052, Cagra.1671s0285, Cagra.3517s0044, Cagra.7529s0001, Cagra.3527s0031, Cagra.0946s0032, Cagra.10427s0014,
Cagra.3285s0006, Cagra.0701s0023, Cagra.0844s0020, Cagra.6845s0028, Cagra.8641s0006, Cagra.1225s0068, Cagra.0537s0008, Cagra.5323s0002, Cagra.4247s0004, Cagra.3134s0015, Cagra.6160s0001, Cagra.0926s0124, Cagra.0404s0012, Cagra.0007s0053, Cagra.1365s0083, Cagra.3706s0010, Cagra.1822s0007, Cagra.3782s0012, Cagra.0450s0011, Cagra.9785s0002, Cagra.0846s0022, Cagra.1508s0140, Cagra.3166s0063, Cagra.0380s0089, Cagra.3325s0012,
Cagra.3517s0057, Cagra.5392s0004, Cagra.4849s0008, Cagra.2306s0011, Cagra.6160s0026, Cagra.8563s0001, Cagra.8287s0007, Cagra.0993s0037, Cagra.0716s0087, Cagra.1504s0006, Cagra.0301s0037, Cagra.3519s0016, Cagra.0844s0008, Cagra.0084s0091, Cagra.4235s0004, Cagra.6011s0016, Cagra.3706s0011, Cagra.5647s0012, Cagra.1508s0141, Cagra.2240s0037, Cagra.0839s0006, Cagra.0993s0002, Cagra.0096s0065, Cagra.6748s0009, Cagra.16630s0008,
Cagra.1960s0006, Cagra.0301s0035, Cagra.0993s0113, Cagra.3060s0004, Cagra.3501s0086, Cagra.2145s0007, Cagra.8563s0003, Cagra.1695s0015, Cagra.1671s0209, Cagra.2236s0036, Cagra.2552s0026, Cagra.0891s0092, Cagra.0050s0069, Cagra.3706s0058, Cagra.4006s0039, Cagra.0050s0110, Cagra.1629s0029, Cagra.3356s0073, Cagra.0925s0021, Cagra.5414s0041, Cagra.2240s0047, Cagra.2519s0017, Cagra.0549s0002, Cagra.0096s0060, Cagra.1569s0004,
Cagra.5249s0003, Cagra.1597s0018, Cagra.4082s0003, Cagra.5253s0002, Cagra.0179s0029, Cagra.1433s0005, Cagra.2848s0025, Cagra.1671s0075, Cagra.1757s0018, Cagra.4627s0003, Cagra.0926s0092, Cagra.4456s0013, Cagra.0402s0011, Cagra.0248s0114, Cagra.0450s0001, Cagra.1398s0026, Cagra.1772s0007, Cagra.0917s0042, Cagra.0001s0001, Cagra.2350s0068, Cagra.2776s0020, Cagra.3675s0017, Cagra.2552s0006, Cagra.1731s0004, Cagra.3834s0011,
Cagra.1838s0003, Cagra.3517s0019, Cagra.3598s0017, Cagra.15036s0045, Cagra.3641s0011, Cagra.9536s0003, Cagra.0753s0041, Cagra.3784s0003, Cagra.2098s0048, Cagra.1671s0343, Cagra.13768s0005, Cagra.2519s0036, Cagra.1226s0108, Cagra.1671s0071, Cagra.0812s0005, Cagra.4909s0013, Cagra.0096s0066, Cagra.0050s0116, Cagra.1642s0016, Cagra.0003s0014, Cagra.3706s0050, Cagra.1642s0029, Cagra.2858s0006, Cagra.0338s0001, Cagra.0808s0012,
Cagra.10840s0019, Cagra.0844s0037, Cagra.1508s0171, Cagra.11101s0003, Cagra.1398s0015, Cagra.0026s0056, Cagra.2238s0081, Cagra.4698s0001, Cagra.3262s0020, Cagra.0239s0023, Cagra.4290s0022, Cagra.1085s0054, Cagra.0568s0151, Cagra.20992s0001, Cagra.2766s0005, Cagra.1451s0003, Cagra.1582s0001, Cagra.2636s0029, Cagra.9490s0021, Cagra.3166s0006, Cagra.2117s0039, Cagra.2117s0054, Cagra.0402s0052, Cagra.1917s0015, Cagra.0007s0003,
Cagra.4306s0011, Cagra.7393s0015, Cagra.4222s0009, Cagra.0096s0033, Cagra.2252s0007, Cagra.0701s0010, Cagra.4694s0013, Cagra.2097s0023, Cagra.0050s0071, Cagra.2179s0019, Cagra.1772s0021, Cagra.7654s0007, Cagra.2235s0020, Cagra.15542s0002, Cagra.1632s0012, Cagra.3343s0005, Cagra.11327s0005, Cagra.1671s0210, Cagra.0716s0048, Cagra.16435s0025, Cagra.1595s0007, Cagra.7717s0003, Cagra.1398s0020, Cagra.2064s0002, Cagra.3501s0069,
Cagra.0925s0029, Cagra.0239s0017, Cagra.1194s0071, Cagra.1655s0053, Cagra.3364s0006, Cagra.1707s0015, Cagra.3166s0028, Cagra.1383s0060, Cagra.1718s0009, Cagra.0779s0012, Cagra.1508s0049, Cagra.20992s0002, Cagra.2493s0002, Cagra.0686s0023, Cagra.0096s0050, Cagra.0084s0068, Cagra.1549s0004, Cagra.0608s0013, Cagra.7079s0005, Cagra.2507s0001, Cagra.0110s0012, Cagra.0448s0013, Cagra.1671s0158, Cagra.1873s0010, Cagra.3930s0008,
Cagra.0926s0023, Cagra.2238s0092, Cagra.0551s0036, Cagra.0084s0055, Cagra.3373s0048, Cagra.6254s0022, Cagra.0690s0026, Cagra.0891s0069, Cagra.3957s0005, Cagra.0050s0115, Cagra.2519s0042, Cagra.6845s0043, Cagra.6160s0029, Cagra.1504s0013, Cagra.0050s0126, Cagra.4553s0022, Cagra.0026s0041, Cagra.0824s0073, Cagra.0664s0011, Cagra.0736s0016, Cagra.2306s0012, Cagra.1822s0030, Cagra.0596s0042, Cagra.1968s0068, Cagra.0117s0014,
Cagra.6745s0014, Cagra.3166s0053, Cagra.0605s0007, Cagra.2771s0005, Cagra.3346s0007, Cagra.4395s0124, Cagra.1157s0023, Cagra.3166s0064, Cagra.1850s0007, Cagra.0450s0022, Cagra.1110s0007, Cagra.0562s0019, Cagra.0891s0099, Cagra.5494s0006, Cagra.15822s0003, Cagra.10445s0008, Cagra.6845s0024, Cagra.4395s0176, Cagra.7786s0006, Cagra.0664s0027, Cagra.0568s0011, Cagra.2991s0024, Cagra.3501s0170, Cagra.1361s0021, Cagra.0568s0240,
Cagra.1671s0331, Cagra.4205s0016, Cagra.4222s0013, Cagra.4909s0016, Cagra.0410s0003, Cagra.1968s0048, Cagra.1914s0027, Cagra.10421s0004, Cagra.0316s0033, Cagra.23565s0002, Cagra.3126s0014, Cagra.1757s0023, Cagra.0891s0057, Cagra.1361s0030, Cagra.0454s0014, Cagra.8874s0006, Cagra.3527s0021, Cagra.1695s0031, Cagra.2175s0001, Cagra.2991s0032, Cagra.2848s0090, Cagra.1268s0025, Cagra.0690s0048, Cagra.1261s0020, Cagra.4669s0003,
Cagra.4190s0013, Cagra.0568s0117, Cagra.1671s0164, Cagra.2564s0004, Cagra.0824s0115, Cagra.15822s0015, Cagra.0946s0029, Cagra.4395s0022, Cagra.1268s0035, Cagra.1968s0090, Cagra.0909s0017, Cagra.1268s0022, Cagra.7079s0004, Cagra.16630s0011, Cagra.0951s0002, Cagra.1111s0027, Cagra.2315s0012, Cagra.0878s0007, Cagra.5146s0005, Cagra.1078s0002, Cagra.1080s0015, Cagra.2350s0036, Cagra.5249s0020, Cagra.1398s0037, Cagra.1226s0086,
Cagra.1225s0064, Cagra.0147s0050, Cagra.11502s0004, Cagra.1036s0068, Cagra.2117s0038, Cagra.0244s0004, Cagra.0541s0002, Cagra.1642s0053, Cagra.1637s0011
